# Cellular respiration > oxidative phosphorylation > cytochrome c reductase complex > component cytochrome b

Organism: Brassica napus
Source: MapMan bin assignment (PLAZA 5.0)

Genes assigned to this bin (1):
- A04p09430

Identifier: 2.4.3.1
Parent bin: Cellular respiration > oxidative phosphorylation > cytochrome c reductase complex
